Organism: Paenibacillus pini JCM 16418. Proteins placed by automatic annotation (unreviewed entries).

Sub-pathway: glycerone phosphate from L-rhamnose
Step 3 of 3: rhamnulose-1-phosphate aldolase (EC 4.1.2.19). Genes: rhaD (JCM16418_613, W7YQ06)
  L-rhamnulose 1-phosphate = (S)-lactaldehyde + dihydroxyacetone phosphate [RHEA:19689]

Pathway: L-rhamnose degradation (carbohydrate degradation) in Paenibacillus pini JCM 16418.
